Galactose metabolism in Coniophora puteana RWD-64-598 SS2

Class: Carbohydrate metabolism. Proteins placed by automatic annotation (unreviewed entries).

Member: galactokinase (EC 2.7.1.6). Genes: CONPUDRAFT_50823 (A0A5M3MZN6)
  alpha-D-galactose + ATP = alpha-D-galactose 1-phosphate + ADP + H(+) [RHEA:13553]
Other members. Genes: CONPUDRAFT_135103 (A0A5M3N348)
